A KEGG organism pathway
Organism: Polistes fuscatus (common paper wasp) (Eukaryotes > Animals > Insects > Hymenoptera)
Projected from a reference pathway through KEGG orthologs, so not all of it need apply to this organism.

## Interactions and regulation (reference wiring, genes placed by orthology)
Galphaq activates norpA/Plc21C/122523343 [PLCB].
norpA/Plc21C/122523343 [PLCB] is linked to Pkc53E via Diacylglycerol.

## Genes
Galphaq (122526123): guanine nucleotide-binding protein G(q) subunit alpha isoform X1 [K04634]
norpA (122521527): 1-phosphatidylinositol 4,5-bisphosphate phosphodiesterase isoform X1 [K05858; EC 3.1.4.11]
Plc21C (122522444): 1-phosphatidylinositol 4,5-bisphosphate phosphodiesterase classes I and II isoform X1 [K05858; EC 3.1.4.11]
122523343: 1-phosphatidylinositol 4,5-bisphosphate phosphodiesterase-like isoform X1 [K05858; EC 3.1.4.11]
Pkc53E (122513518): protein kinase C, brain isozyme isoform X1 [K02677; EC 2.7.11.13]

This pathway is Neuroactive ligand signaling - Polistes fuscatus (common paper wasp).
KEGG pathway pfuc04082
Class: Environmental Information Processing > Signaling molecules and interaction
